Organism: Sphingomonas yantingensis. Proteins placed by automatic annotation (unreviewed entries).

Other members. Genes: FHR19_000569 (A0A7W9EGS6)

Pathway: S-adenosyl-L-methionine biosynthesis (amino-acid biosynthesis) in Sphingomonas yantingensis.
